Photobacterium_phosphoreum_S49_bc44_testmultiplegenomes (TheMEMOLab/SalmonMicrobialGenomeAtlas_SMGA): Exchange and demand reactions
Organism: Photobacterium phosphoreum
8 reactions.

Boundary reactions, extracellular space, both ways: 2 Aminoethyl phosphonate; N-Acetylmuramate; Methane; Enterochelin; Fe(III)dicitrate; Fe-enterobactin; Tungstate.

Boundary reactions, cytosol, both ways: S-Adenosyl-4-methylthio-2-oxobutanoate.